RIG-I-like receptor signaling pathway - Pelecanus crispus (Dalmatian pelican)
KEGG pathway pcri04622
Organism: Pelecanus crispus (Dalmatian pelican) (Eukaryotes > Animals > Birds > other Neoaves)
Projected from a reference pathway through KEGG orthologs, so not all of it need apply to this organism.
Class: Organismal Systems > Immune system

Interactions and regulation (reference wiring, genes placed by orthology):
* Key: -> activation, -| inhibition, => induced expression, =| repressed expression, --- binding, -+- dissociation, ..> indirect effect, -/- lost interaction, ... state change.
* TRIM25 -> RIGI (ubiquitination)
* RIGI -> MAVS
* MAVS --- TRAF3; TRADD; TRAF2; TRAF6
* TRADD --- TRAF3; TANK; the complex of FADD + RIPK1
* TRAF3 --- TANK
* TRAF6 -> MAP3K1
* MAP3K1 -> NFKB1; MAPK9 group (MAPK9, MAPK8, MAPK10, 104034464 [JNK]); MAPK11 group (MAPK11, MAPK12, MAPK13, MAPK14) (indirect effect)
* NFKB1 => 104033504 [IFNA]; 104033405 [IL8]/104033411 [IL8]/104033428 [IL8]; IL12A/IL12B
* CYLD/104027591 [CYLD] -| RIGI
* RNF125 -| RIGI (ubiquitination)
* ATG5 --- RIGI; MAVS
* STING1 --- MAVS
* ADAR -| RNA
* RNF125 -| IFIH1 (ubiquitination)
* IFIH1 -> MAVS
* ZNFX1 -> MAVS
* NLRX1 -| MAVS
* FADD -> the complex of 104032112 [CASP8] + CASP10
* the complex of 104032112 [CASP8] + CASP10 -> the complex of CHUK + IKBKB (indirect effect)
* IKBKB phosphorylates NFKBIA
* NFKBIA -+- NFKB1

Genes:
* RIGI (104034427): probable ATP-dependent RNA helicase DDX58 [K12646; EC 5.6.2.6]
* IFIH1 (104024348): interferon-induced helicase C domain-containing protein 1 [K12647; EC 5.6.2.6]
* ZNFX1 (104024841): NFX1-type zinc finger-containing protein 1 [K27391]
* MAVS (104030182): serine/arginine repetitive matrix protein 1-like [K12648]
* TRAF3 (104028508): TNF receptor-associated factor 3-like [K03174]
* TANK (104026262): TRAF family member-associated NF-kappa-B activator [K12650]
* AZI2 (104024240): 5-azacytidine-induced protein 2 [K12651]
* 104033504: interferon epsilon-like [K05414]
* TRADD (104036761): tumor necrosis factor receptor type 1-associated DEATH domain protein [K03171]
* FADD (104025288): FAS-associated death domain protein [K02373]
* RIPK1 (104024831): receptor-interacting serine/threonine-protein kinase 1 [K02861; EC 2.7.11.1]
* 104032112: caspase-8-like [K04398; EC 3.4.22.61]
* CASP10 (104026021): caspase-10 [K04400; EC 3.4.22.63]
* CHUK (104039002): inhibitor of nuclear factor kappa-B kinase subunit alpha [K04467; EC 2.7.11.10]
* IKBKB (104024544): inhibitor of nuclear factor kappa-B kinase subunit beta [K07209; EC 2.7.11.10]
* NFKBIA (104025795): NF-kappa-B inhibitor alpha [K04734]
* NFKB1 (104032224): nuclear factor NF-kappa-B p105 subunit [K02580]
* TRAF2 (104031731): LOW QUALITY PROTEIN: TNF receptor-associated factor 2-like [K03173; EC 2.3.2.27]
* TRAF6 (104023738): TNF receptor-associated factor 6 [K03175; EC 2.3.2.27]
* MAP3K1 (104027050): mitogen-activated protein kinase kinase kinase 1 [K04416; EC 2.7.11.25]
* MAPK9 (104028500): mitogen-activated protein kinase 9 isoform X1 [K04440; EC 2.7.11.24]
* MAPK8 (104029380): mitogen-activated protein kinase 8 [K04440; EC 2.7.11.24]
* MAPK10 (104034219): mitogen-activated protein kinase 10-like [K04440; EC 2.7.11.24]
* 104034464: mitogen-activated protein kinase 10-like [K04440; EC 2.7.11.24]
* MAPK11 (104025822): mitogen-activated protein kinase 11-like [K04441; EC 2.7.11.24]
* MAPK12 (104027053): mitogen-activated protein kinase 12 [K04441; EC 2.7.11.24]
* MAPK13 (104038309): mitogen-activated protein kinase 13 [K04441; EC 2.7.11.24]
* MAPK14 (104038310): mitogen-activated protein kinase 14 [K04441; EC 2.7.11.24]
* 104033405: interleukin-8-like [K10030]
* 104033411: interleukin-8-like [K10030]
* 104033428: interleukin-8-like [K10030]
* IL12A (104026598): interleukin-12 subunit alpha [K05406]
* IL12B (104024355): interleukin-12 subunit beta [K05425]
* ADAR (104032628): double-stranded RNA-specific adenosine deaminase [K12968; EC 3.5.4.37]
* TRIM25 (104033672): E3 ubiquitin/ISG15 ligase TRIM25 [K10652; EC 2.3.2.27]
* 104027591: ubiquitin carboxyl-terminal hydrolase CYLD-like [K08601; EC 3.4.19.12]
* CYLD (104031370): ubiquitin carboxyl-terminal hydrolase CYLD [K08601; EC 3.4.19.12]
* RNF125 (104034445): E3 ubiquitin-protein ligase RNF125 [K12170; EC 2.3.2.27]
* ATG5 (104038905): autophagy protein 5 [K08339]
* NLRX1 (104032939): NLR family member X1 [K12653]
* STING1 (104029600): stimulator of interferon genes protein [K12654]
* SIKE1 (104026169): suppressor of IKBKE 1 [K12656]
* DDX3X (104037874): ATP-dependent RNA helicase DDX3X [K11594; EC 5.6.2.7]
* PIN1 (104039104): peptidyl-prolyl cis-trans isomerase NIMA-interacting 1 [K09578; EC 5.2.1.8]
